A KEGG organism pathway
Organism: Flavobacterium branchiophilum (Prokaryotes > Bacteria > Bacteroidota > Flavobacterium)
Genes are placed on KEGG's reference pathway by orthology. The organism may not use every step.
Only part of this genome's gene assignments is listed here.

[Genes]
* ligA (FBFL15_1860): DNA ligase (NAD+) [K01972; EC 6.5.1.2]
* dnaB (FBFL15_1302): replicative DNA helicase [K02314; EC 5.6.2.3]
* dnaG (FBFL15_2360): DNA primase [K02316; EC 2.7.7.101]
* polA (FBFL15_0089): DNA polymerase I [K02335; EC 2.7.7.7]
* dnaE_dnaQ (FBFL15_0702): DNA polymerase III subunit alpha [K02337; EC 2.7.7.7]
* dnaN (FBFL15_1235): DNA polymerase III subunit beta [K02338; EC 2.7.7.7]
* holA (FBFL15_2956): DNA polymerase III subunit delta [K02340; EC 2.7.7.7]
* holB (FBFL15_0155): DNA polymerase III subunit delta' [K02341; EC 2.7.7.7]
* FBFL15_1902: Probable DNA polymerase III subunit [K02342; EC 2.7.7.7]
* rnhA (FBFL15_0236): ribonuclease HI [K03469; EC 3.1.26.4]
* rnhB (FBFL15_2355): ribonuclease HII [K03470; EC 3.1.26.4]

The pathway described above: DNA replication - Flavobacterium branchiophilum
KEGG pathway fbr03030
Class: Genetic Information Processing > Replication and repair
